# Purine metabolism - Leptotrichia hongkongensis
KEGG pathway lhg00230
Organism: Leptotrichia hongkongensis (Prokaryotes > Bacteria > Fusobacteriota > Leptotrichia)
The steps and any description are KEGG's general ones. This genome's genes are matched to them by orthology.
Only part of this genome's gene assignments is listed here.
Class: Metabolism > Nucleotide metabolism

[De novo purine biosynthesis, PRPP + glutamine => IMP (module M00048, partly present)]
1. 5-Phospho-alpha-D-ribose 1-diphosphate + L-Glutamine => 5-Phosphoribosylamine. 5-Phosphoribosylamine + Diphosphate + L-Glutamate <=> L-Glutamine + 5-Phospho-alpha-D-ribose 1-diphosphate + H2O (R01072, EC 2.4.2.14). Catalysed by amidophosphoribosyltransferase: purF (JMUB5056_0739).
2. 5-Phosphoribosylamine => 5'-Phosphoribosylglycinamide. ATP + 5-Phosphoribosylamine + Glycine <=> ADP + Orthophosphate + 5'-Phosphoribosylglycinamide (R04144, EC 6.3.4.13). Catalysed by phosphoribosylamine---glycine ligase: JMUB5056_0790.
3. 5'-Phosphoribosylglycinamide => 5'-Phosphoribosyl-N-formylglycinamide. 10-Formyltetrahydrofolate + 5'-Phosphoribosylglycinamide <=> Tetrahydrofolate + 5'-Phosphoribosyl-N-formylglycinamide (R04325, EC 2.1.2.2). Catalysed by phosphoribosylglycinamide formyltransferase 1: JMUB5056_0742.
4. 5'-Phosphoribosyl-N-formylglycinamide => 2-(Formamido)-N1-(5'-phosphoribosyl)acetamidine. ATP + 5'-Phosphoribosyl-N-formylglycinamide + L-Glutamine + H2O <=> ADP + Orthophosphate + 2-(Formamido)-N1-(5'-phosphoribosyl)acetamidine + L-Glutamate (R04463, EC 6.3.5.3). Catalysed by phosphoribosylformylglycinamidine synthase: JMUB5056_0734.
5. 2-(Formamido)-N1-(5'-phosphoribosyl)acetamidine => Aminoimidazole ribotide. ATP + 2-(Formamido)-N1-(5'-phosphoribosyl)acetamidine <=> ADP + Orthophosphate + Aminoimidazole ribotide (R04208, EC 6.3.3.1). Catalysed by phosphoribosylformylglycinamidine cyclo-ligase: JMUB5056_0741.
6. Aminoimidazole ribotide => 5-Carboxyamino-1-(5-phospho-D-ribosyl)imidazole. Reaction R07404.
7. 5-Carboxyamino-1-(5-phospho-D-ribosyl)imidazole <=> 1-(5-Phospho-D-ribosyl)-5-amino-4-imidazolecarboxylate (R07405, EC 5.4.99.18). Catalysed by 5-(carboxyamino)imidazole ribonucleotide mutase: JMUB5056_0736.
8. 1-(5-Phospho-D-ribosyl)-5-amino-4-imidazolecarboxylate <=> 1-(5'-Phosphoribosyl)-5-amino-4-(N-succinocarboxamide)-imidazole. ATP + 1-(5-Phospho-D-ribosyl)-5-amino-4-imidazolecarboxylate + L-Aspartate <=> ADP + Orthophosphate + 1-(5'-Phosphoribosyl)-5-amino-4-(N-succinocarboxamide)-imidazole (R04591, EC 6.3.2.6). Catalysed by phosphoribosylaminoimidazole-succinocarboxamide synthase: JMUB5056_0738.
9. 1-(5'-Phosphoribosyl)-5-amino-4-(N-succinocarboxamide)-imidazole <=> 1-(5'-Phosphoribosyl)-5-amino-4-imidazolecarboxamide. 1-(5'-Phosphoribosyl)-5-amino-4-(N-succinocarboxamide)-imidazole <=> Fumarate + 1-(5'-Phosphoribosyl)-5-amino-4-imidazolecarboxamide (R04559, EC 4.3.2.2). Catalysed by adenylosuccinate lyase: JMUB5056_1460.
10. 1-(5'-Phosphoribosyl)-5-amino-4-imidazolecarboxamide => 1-(5'-Phosphoribosyl)-5-formamido-4-imidazolecarboxamide. 10-Formyltetrahydrofolate + 1-(5'-Phosphoribosyl)-5-amino-4-imidazolecarboxamide <=> Tetrahydrofolate + 1-(5'-Phosphoribosyl)-5-formamido-4-imidazolecarboxamide (R04560, EC 2.1.2.3). Catalysed by phosphoribosylaminoimidazolecarboxamide formyltransferase / IMP cyclohydrolase: purH (JMUB5056_0781).
11. 1-(5'-Phosphoribosyl)-5-formamido-4-imidazolecarboxamide <=> IMP. IMP + H2O <=> 1-(5'-Phosphoribosyl)-5-formamido-4-imidazolecarboxamide (R01127, EC 3.5.4.10). Catalysed by phosphoribosylaminoimidazolecarboxamide formyltransferase / IMP cyclohydrolase: purH.

[Guanine ribonucleotide biosynthesis, IMP => GDP,GTP (module M00050, partly present)]
1. IMP => Xanthosine 5'-phosphate. IMP + NAD+ + H2O <=> Xanthosine 5'-phosphate + NADH + H+ (R01130, EC 1.1.1.205). Catalysed by IMP dehydrogenase: JMUB5056_0518.
2. Xanthosine 5'-phosphate => GMP. ATP + Xanthosine 5'-phosphate + Ammonia <=> AMP + Diphosphate + GMP (R01230, EC 6.3.5.2). Catalysed by GMP synthase (glutamine-hydrolysing): JMUB5056_1914, JMUB5056_1939. Alternatively: ATP + Xanthosine 5'-phosphate + L-Glutamine + H2O <=> AMP + Diphosphate + GMP + L-Glutamate (R01231, EC 6.3.5.2). Catalysed by GMP synthase (glutamine-hydrolysing): JMUB5056_1914, JMUB5056_1939.
3. GMP <=> GDP. ATP + GMP <=> ADP + GDP (R00332, EC 2.7.4.8). Catalysed by guanylate kinase: gmk (JMUB5056_0318).
4. GDP <=> GTP. Reaction R00330.

[Adenine ribonucleotide degradation, AMP => Urate (module M00958, partly present)]
1. AMP => IMP. Reaction R00181.
2. IMP => Inosine. IMP + H2O <=> Inosine + Orthophosphate (R01126, EC 3.1.3.5). Catalysed by 5'-nucleotidase / UDP-sugar diphosphatase: JMUB5056_1955.
3. From the substrate of step 1: AMP => Adenosine. AMP + H2O <=> Adenosine + Orthophosphate (R00183, EC 3.1.3.5). Catalysed by 5'-nucleotidase / UDP-sugar diphosphatase: JMUB5056_1955.
4. Adenosine => Inosine. Adenosine + H2O <=> Inosine + Ammonia (R01560, EC 3.5.4.4). Catalysed by purine-nucleoside/S-methyl-5'-thioadenosine phosphorylase / adenosine deaminase: JMUB5056_1628.
5. Inosine <=> Hypoxanthine. Inosine + Orthophosphate <=> Hypoxanthine + alpha-D-Ribose 1-phosphate (R01863, EC 2.4.2.1). Catalysed by purine-nucleoside phosphorylase: deoD (JMUB5056_0835); purine-nucleoside/S-methyl-5'-thioadenosine phosphorylase / adenosine deaminase: JMUB5056_1628.
6. Hypoxanthine => Xanthine. Reaction R01768 or R01769.
7. Xanthine => Urate. Reaction R02103 or R02107.

[Adenine ribonucleotide biosynthesis, IMP => ADP,ATP (module M00049, partly present)]
1. IMP => N6-(1,2-Dicarboxyethyl)-AMP. GTP + IMP + L-Aspartate <=> GDP + Orthophosphate + N6-(1,2-Dicarboxyethyl)-AMP (R01135, EC 6.3.4.4). Catalysed by adenylosuccinate synthase: JMUB5056_1463.
2. N6-(1,2-Dicarboxyethyl)-AMP => AMP. N6-(1,2-Dicarboxyethyl)-AMP <=> Fumarate + AMP (R01083, EC 4.3.2.2). Catalysed by adenylosuccinate lyase: JMUB5056_1460.
3. AMP <=> ADP. ATP + AMP <=> 2 ADP (R00127, EC 2.7.4.3). Catalysed by adenylate kinase: JMUB5056_1971.
4. ADP <=> ATP. Reaction R00331.

[Guanine ribonucleotide degradation, GMP => Urate (module M00959, partly present)]
1. GMP => Guanosine. GMP + H2O <=> Guanosine + Orthophosphate (R01227, EC 3.1.3.5). Catalysed by 5'-nucleotidase / UDP-sugar diphosphatase: JMUB5056_1955.
2. Guanosine <=> Guanine. Guanosine + Orthophosphate <=> Guanine + alpha-D-Ribose 1-phosphate (R02147, EC 2.4.2.1). Catalysed by purine-nucleoside phosphorylase: deoD; purine-nucleoside/S-methyl-5'-thioadenosine phosphorylase / adenosine deaminase: JMUB5056_1628.
3. Guanine => Xanthine. Reaction R01676.
4. Xanthine => Urate. Reaction R02103 or R02107.

[Further reactions]
  D-Ribose 5-phosphate => 5-Phospho-alpha-D-ribose 1-diphosphate. ATP + D-Ribose 5-phosphate <=> AMP + 5-Phospho-alpha-D-ribose 1-diphosphate (R01049, EC 2.7.6.1). Catalysed by ribose-phosphate pyrophosphokinase: JMUB5056_0342.
  1-(5'-Phosphoribosyl)-5-amino-4-imidazolecarboxamide <=> 5-Amino-4-imidazolecarboxyamide. 1-(5'-Phosphoribosyl)-5-amino-4-imidazolecarboxamide + Diphosphate <=> 5-Amino-4-imidazolecarboxyamide + 5-Phospho-alpha-D-ribose 1-diphosphate (R04378, EC 2.4.2.7). Catalysed by adenine phosphoribosyltransferase: JMUB5056_1992.
  Hypoxanthine => IMP. IMP + Diphosphate <=> Hypoxanthine + 5-Phospho-alpha-D-ribose 1-diphosphate (R01132, EC 2.4.2.8). Catalysed by hypoxanthine phosphoribosyltransferase: JMUB5056_0963.
  Adenine <=> Deoxyadenosine. Deoxyadenosine + Orthophosphate <=> Adenine + 2-Deoxy-D-ribose 1-phosphate (R02557, EC 2.4.2.1). Catalysed by purine-nucleoside phosphorylase: deoD.
  dAMP <=> dADP. ATP + dAMP <=> ADP + dADP (R01547, EC 2.7.4.3). Catalysed by adenylate kinase: JMUB5056_1971.
  dAMP <=> Deoxyadenosine. dAMP + H2O <=> Deoxyadenosine + Orthophosphate (R02088, EC 3.1.3.5). Catalysed by 5'-nucleotidase / UDP-sugar diphosphatase: JMUB5056_1955.
  Deoxyinosine <=> Hypoxanthine. Deoxyinosine + Orthophosphate <=> Hypoxanthine + 2-Deoxy-D-ribose 1-phosphate (R02748, EC 2.4.2.1). Catalysed by purine-nucleoside phosphorylase: deoD.
  AMP <=> Adenine. AMP + Diphosphate <=> Adenine + 5-Phospho-alpha-D-ribose 1-diphosphate (R00190, EC 2.4.2.7). Catalysed by adenine phosphoribosyltransferase: JMUB5056_1992.
  Adenosine <=> Adenine. Adenosine + Orthophosphate <=> Adenine + alpha-D-Ribose 1-phosphate (R01561, EC 2.4.2.1). Catalysed by purine-nucleoside phosphorylase: deoD; purine-nucleoside/S-methyl-5'-thioadenosine phosphorylase / adenosine deaminase: JMUB5056_1628.
  Xanthine => Xanthosine 5'-phosphate. Xanthosine 5'-phosphate + Diphosphate <=> Xanthine + 5-Phospho-alpha-D-ribose 1-diphosphate (R02142, EC 2.4.2.8). Catalysed by hypoxanthine phosphoribosyltransferase: JMUB5056_0963.
  Xanthosine 5'-phosphate => Xanthosine. Xanthosine 5'-phosphate + H2O <=> Xanthosine + Orthophosphate (R02719, EC 3.1.3.5). Catalysed by 5'-nucleotidase / UDP-sugar diphosphatase: JMUB5056_1955.
  Xanthosine <=> Xanthine. Xanthosine + Orthophosphate <=> Xanthine + alpha-D-Ribose 1-phosphate (R02297, EC 2.4.2.1). Catalysed by purine-nucleoside phosphorylase: deoD.
  P1,P4-Bis(5'-adenosyl)tetraphosphate => ADP. P1,P4-Bis(5'-adenosyl)tetraphosphate + H2O <=> 2 ADP (R00125, EC 3.6.1.41). Catalysed by bis(5'-nucleosyl)-tetraphosphatase (symmetrical): JMUB5056_1985.
  ADP => dADP. dADP + Thioredoxin disulfide + H2O <=> Thioredoxin + ADP (R02017, EC 1.17.4.1). Catalysed by ribonucleoside-diphosphate reductase alpha chain: JMUB5056_1059; ribonucleoside-diphosphate reductase beta chain: JMUB5056_1063.
  ATP => dATP. ATP + Formate <=> dATP + CO2 + H2O (R11634, EC 1.1.98.6). Catalysed by ribonucleoside-triphosphate reductase (formate): JMUB5056_1937.
  Guanine => GMP. GMP + Diphosphate <=> Guanine + 5-Phospho-alpha-D-ribose 1-diphosphate (R01229, EC 2.4.2.8). Catalysed by hypoxanthine phosphoribosyltransferase: JMUB5056_0963.
  GDP => dGDP. dGDP + Thioredoxin disulfide + H2O <=> GDP + Thioredoxin (R02019, EC 1.17.4.1). Catalysed by ribonucleoside-diphosphate reductase alpha chain: JMUB5056_1059; ribonucleoside-diphosphate reductase beta chain: JMUB5056_1063.
  dGTP => dGMP. dGTP + H2O <=> dGMP + Diphosphate (R01855, EC 3.6.1.-). Catalysed by XTP/dITP diphosphohydrolase: JMUB5056_0509.
  dGMP <=> Deoxyguanosine. dGMP + H2O <=> Deoxyguanosine + Orthophosphate (R01968, EC 3.1.3.5). Catalysed by 5'-nucleotidase / UDP-sugar diphosphatase: JMUB5056_1955.
  dGMP <=> dGDP. ATP + dGMP <=> ADP + dGDP (R02090, EC 2.7.4.8). Catalysed by guanylate kinase: gmk.
  N6-Succino-2-amino-2'-deoxyadenylate => dZMP. N6-Succino-2-amino-2'-deoxyadenylate <=> dZMP + Fumarate (R12851, EC 4.3.2.2). Catalysed by adenylosuccinate lyase: JMUB5056_1460.
  dZMP => dZDP. dZMP + ATP <=> dZDP + ADP (R12852, EC 2.7.4.8). Catalysed by guanylate kinase: gmk.
  Deoxyguanosine <=> Guanine. Deoxyguanosine + Orthophosphate <=> Guanine + 2-Deoxy-D-ribose 1-phosphate (R01969, EC 2.4.2.1). Catalysed by purine-nucleoside phosphorylase: deoD.
  GTP => Guanosine 3'-diphosphate 5'-triphosphate. ATP + GTP <=> AMP + Guanosine 3'-diphosphate 5'-triphosphate (R00429, EC 2.7.6.5). Catalysed by GTP diphosphokinase / guanosine-3',5'-bis(diphosphate) 3'-diphosphatase: JMUB5056_1853.
  Guanosine 3',5'-bis(diphosphate) <=> GDP. Guanosine 3',5'-bis(diphosphate) + H2O <=> GDP + Diphosphate (R00336, EC 3.1.7.2). Catalysed by GTP diphosphokinase / guanosine-3',5'-bis(diphosphate) 3'-diphosphatase: JMUB5056_1853.
  GTP => dGTP. GTP + Formate <=> dGTP + CO2 + H2O (R11633, EC 1.1.98.6). Catalysed by ribonucleoside-triphosphate reductase (formate): JMUB5056_1937.
  ITP => IMP. ITP + H2O <=> IMP + Diphosphate (R00720, EC 3.6.1.66). Catalysed by XTP/dITP diphosphohydrolase: JMUB5056_0509.
  ADP-ribose => D-Ribose 5-phosphate. ADP-ribose + H2O <=> AMP + D-Ribose 5-phosphate (R01054, EC 3.6.1.13, 3.6.1.-). Catalysed by ADP-ribose diphosphatase: JMUB5056_1309.
  alpha-D-Ribose 1-phosphate <=> D-Ribose 5-phosphate (R01057, EC 5.4.2.2, 5.4.2.7). Catalysed by phosphoglucomutase: JMUB5056_0162; phosphopentomutase: JMUB5056_0726.
  XTP => Xanthosine 5'-phosphate. XTP + H2O <=> Xanthosine 5'-phosphate + Diphosphate (R02720, EC 3.6.1.66). Catalysed by XTP/dITP diphosphohydrolase: JMUB5056_0509.
  dITP => 2'-Deoxyinosine 5'-phosphate. dITP + H2O <=> 2'-Deoxyinosine 5'-phosphate + Diphosphate (R03531, EC 3.6.1.66). Catalysed by XTP/dITP diphosphohydrolase: JMUB5056_0509.
  2',3'-Cyclic AMP => 3'-AMP. 2',3'-Cyclic AMP + H2O <=> 3'-AMP (R03537, EC 3.1.4.16). Catalysed by 2',3'-cyclic-nucleotide 2'-phosphodiesterase / 3'-nucleotidase: JMUB5056_1953; 2',3'-cyclic-nucleotide 2'-phosphodiesterase: JMUB5056_0673.
  3'-AMP => Adenosine. 3'-AMP + H2O <=> Adenosine + Orthophosphate (R01562, EC 3.1.3.6). Catalysed by 2',3'-cyclic-nucleotide 2'-phosphodiesterase / 3'-nucleotidase: JMUB5056_1953.
  2',3'-Cyclic GMP => Guanosine 3'-phosphate. 2',3'-Cyclic GMP + H2O <=> Guanosine 3'-phosphate (R05135, EC 3.1.4.16). Catalysed by 2',3'-cyclic-nucleotide 2'-phosphodiesterase / 3'-nucleotidase: JMUB5056_1953; 2',3'-cyclic-nucleotide 2'-phosphodiesterase: JMUB5056_0673.
  Guanosine 3'-phosphate => Guanosine. Guanosine 3'-phosphate + H2O <=> Guanosine + Orthophosphate (R02148, EC 3.1.3.6). Catalysed by 2',3'-cyclic-nucleotide 2'-phosphodiesterase / 3'-nucleotidase: JMUB5056_1953.

[Modules complete in this genome]
  PRPP biosynthesis, ribose-5P => PRPP (M00005)
